L-lysine degradation via saccharopine pathway in Sinorhizobium terangae

Class: Amino-acid degradation. Proteins placed by automatic annotation (unreviewed entries).

Sub-pathway: glutaryl-CoA from L-lysine
Step 6 of 6: dihydrolipoyllysine-residue succinyltransferase (EC 2.3.1.61). Genes: odhB (GHK62_02095, A0A6N7L6T9)
  N(6)-[(R)-dihydrolipoyl]-L-lysyl-[protein] + succinyl-CoA = N(6)-[(R)-S(8)-succinyldihydrolipoyl]-L-lysyl-[protein] + CoA [RHEA:15213]
